# Nucleotide excision repair - Lodderomyces beijingensis
KEGG pathway lbg03420
Organism: Lodderomyces beijingensis (Eukaryotes > Fungi > Ascomycetes > Pichiomycetes)
Projected from a reference pathway through KEGG orthologs, so not all of it need apply to this organism.
Class: Genetic Information Processing > Replication and repair

Nucleotide excision repair (NER) is a mechanism to recognize and repair bulky DNA damage caused by compounds, environmental carcinogens, and exposure to UV-light. In humans hereditary defects in the NER pathway are linked to at least three diseases: xeroderma pigmentosum (XP), Cockayne syndrome (CS), and trichothiodystrophy (TTD). The repair of damaged DNA involves at least 30 polypeptides within two different sub-pathways of NER known as transcription-coupled repair (TCR-NER) and global genome repair (GGR-NER). TCR refers to the expedited repair of lesions located in the actively transcribed strand of genes by RNA polymerase II (RNAP II). In GGR-NER the first step of damage recognition involves XPC-hHR23B complex together with XPE complex (in prokaryotes, uvrAB complex). The following steps of GGR-NER and TCR-NER are similar.

Genes:
LODBEIA_P33410 (92208537): (RefSeq) uncharacterized protein [K03657; EC 5.6.2.4]
RTT101 (92207645): (RefSeq) uncharacterized protein [K10609]
LODBEIA_P32260 (92208422): (RefSeq) uncharacterized protein [K10838]
RAD23 (92205373): (RefSeq) uncharacterized protein [K10839]
LODBEIA_P22830 (92207479): (RefSeq) uncharacterized protein [K10570]
LODBEIA_P18570 (92207053): (RefSeq) uncharacterized protein [K10841]
RPO21 (92207229): (RefSeq) DNA-directed RNA polymerase II subunit RPB1 [K03006; EC 2.7.7.6]
LODBEIA_P29800 (92208176): (RefSeq) DNA-directed RNA polymerase II subunit RPB2 [K03010; EC 2.7.7.6]
LODBEIA_P52320 (92210428): (RefSeq) uncharacterized protein [K03011]
RPB4 (92207665): (RefSeq) uncharacterized protein [K03012]
LODBEIA_P13510 (92206547): (RefSeq) uncharacterized protein [K03013]
RPO26 (92210802): (RefSeq) uncharacterized protein [K03014]
RPB7 (92208178): (RefSeq) uncharacterized protein [K03015]
RPB8 (92206843): (RefSeq) uncharacterized protein [K03016]
LODBEIA_P36880 (92208884): (RefSeq) uncharacterized protein [K03017]
RPB11 (92208231): (RefSeq) uncharacterized protein [K03008]
LODBEIA_P04970 (92205693): (RefSeq) uncharacterized protein [K02202; EC 2.7.11.22, 2.7.11.23]
LODBEIA_P00570 (92205253): (RefSeq) uncharacterized protein [K10842]
LODBEIA_P11110 (92206307): (RefSeq) uncharacterized protein [K10842]
LODBEIA_P12240 (92206420): (RefSeq) uncharacterized protein [K10842]
LODBEIA_P20630 (92207259): (RefSeq) uncharacterized protein [K10842]
LODBEIA_P31340 (92208330): (RefSeq) uncharacterized protein [K10842]
LODBEIA_P38710 (92209067): (RefSeq) uncharacterized protein [K10842]
LODBEIA_P46810 (92209877): (RefSeq) uncharacterized protein [K10842]
LODBEIA_P47940 (92209990): (RefSeq) uncharacterized protein [K10842]
LODBEIA_P57050 (92210901): (RefSeq) uncharacterized protein [K10842]
LODBEIA_P28290 (92208025): (RefSeq) uncharacterized protein [K06634]
LODBEIA_P09750 (92206171): (RefSeq) uncharacterized protein [K10843; EC 5.6.2.4]
RAD3 (92210962): (RefSeq) uncharacterized protein [K10844; EC 5.6.2.3]
LODBEIA_P14140 (92206610): (RefSeq) uncharacterized protein [K10845]
LODBEIA_P52100 (92210406): (RefSeq) uncharacterized protein [K03141]
LODBEIA_P44580 (92209654): (RefSeq) uncharacterized protein [K03142]
LODBEIA_P42800 (92209476): (RefSeq) uncharacterized protein [K03143]
LODBEIA_P16320 (92206828): (RefSeq) uncharacterized protein [K03144]
RAD2 (92210338): (RefSeq) uncharacterized protein [K10846]
RAD14 (92211229): (RefSeq) uncharacterized protein [K10847]
RFA1 (92209722): (RefSeq) uncharacterized protein [K07466]
RFA2 (92208872): (RefSeq) uncharacterized protein [K10739]
LODBEIA_P06140 (92205810): (RefSeq) uncharacterized protein [K10740]
RAD1 (92208701): (RefSeq) uncharacterized protein [K10848; EC 3.1.-.-]
RAD10 (92207901): (RefSeq) uncharacterized protein [K10849]
POL3 (92211121): (RefSeq) uncharacterized protein [K02327; EC 2.7.7.7]
HYS2 (92210682): (RefSeq) uncharacterized protein [K02328]
POL32 (92207904): (RefSeq) uncharacterized protein [K03504]
POL2 (92206893): (RefSeq) uncharacterized protein [K02324; EC 2.7.7.7]
DPB2 (92207140): (RefSeq) uncharacterized protein [K02325; EC 2.7.7.7]
DPB4 (92209729): (RefSeq) uncharacterized protein [K02326; EC 2.7.7.7]
HFL1 (92208037): (RefSeq) uncharacterized protein [K03506; EC 2.7.7.7]
POL30 (92210190): (RefSeq) uncharacterized protein [K04802]
RFC1 (92205308): (RefSeq) uncharacterized protein [K10754]
